# RNA biosynthesis > organelle machinery > RNA polymerase activities > plastid-encoded RNA polymerase (PEP) complex > essential co-factor components > component PAP1/TAC3

Organism: Quercus lobata
Source: MapMan bin assignment (PLAZA 5.0)

Genes assigned to this bin (1):
- QL03p033056

Identifier: 15.6.1.2.2.1
Parent bin: RNA biosynthesis > organelle machinery > RNA polymerase activities > plastid-encoded RNA polymerase (PEP) complex > essential co-factor components
